Glutathione metabolism in Pseudogymnoascus verrucosus

Class: Sulfur metabolism. Proteins placed by automatic annotation (unreviewed entries).

Member: glutathione gamma-glutamate hydrolase (EC 3.4.19.13); gamma-glutamyltransferase (EC 2.3.2.2). Genes: VE01_06308 (A0A1B8GG54)
  glutathione + H2O = L-cysteinylglycine + L-glutamate [RHEA:28807]
  an N-terminal (5-L-glutamyl)-[peptide] + an alpha-amino acid = 5-L-glutamyl amino acid + an N-terminal L-alpha-aminoacyl-[peptide] [RHEA:23904]
  an S-substituted glutathione + H2O = an S-substituted L-cysteinylglycine + L-glutamate [RHEA:59468]
